Organism: Onychorhynchus coronatus. Proteins placed by automatic annotation (unreviewed entries).

Member: cholesterol monooxygenase (side-chain-cleaving) (EC 1.14.15.6). Genes: Cyp11a1_0 (ONYCOR_R06129, A0A7K5ZR78), Cyp11a1_1 (ONYCOR_R15649, A0A7K5ZRV0)
  6 reduced [adrenodoxin] + cholesterol + 3 O2 + 6 H(+) = 4-methylpentanal + pregnenolone + 6 oxidized [adrenodoxin] + 4 H2O [RHEA:35739]

Pathway: C21-steroid hormone metabolism (lipid metabolism) in Onychorhynchus coronatus.
